Phytohormone action > strigolactone > perception and signal transduction > signal transducer (DLK2)
Helianthus annuus, MapMan bin assignment (PLAZA 5.0)

Identifier: 11.9.2.5
Parent bin: Phytohormone action > strigolactone > perception and signal transduction

Genes assigned to this bin (2):
- HanXRQChr05g0138081
- HanXRQChr06g0180061
